Pathway: Streptomycin biosynthesis - Mycolicibacterium fallax
KEGG pathway mfx00521
Organism: Mycolicibacterium fallax (Prokaryotes > Bacteria > Actinomycetota > Mycolicibacterium)
Projected from a reference pathway through KEGG orthologs, so not all of it need apply to this organism.
Class: Metabolism > Biosynthesis of other secondary metabolites

[dTDP-L-Rha biosynthesis, Glc-1P => dTDP-L-Rha (module M00793, complete in this genome)]
(1) D-Glucose 1-phosphate => dTDP-glucose. dTTP + D-Glucose 1-phosphate <=> Diphosphate + dTDP-glucose (R02328, EC 2.7.7.24). Catalysed by glucose-1-phosphate thymidylyltransferase: rmlA (MFAL_23850).
(2) dTDP-glucose => dTDP-4-oxo-6-deoxy-D-glucose. dTDP-glucose <=> dTDP-4-oxo-6-deoxy-D-glucose + H2O (R06513, EC 4.2.1.46). Catalysed by dTDP-glucose 4,6-dehydratase: rmlB (MFAL_20780).
(3) dTDP-4-oxo-6-deoxy-D-glucose <=> dTDP-4-dehydro-beta-L-rhamnose (R06514, EC 5.1.3.13). Catalysed by dTDP-4-dehydrorhamnose 3,5-epimerase: rmlC (MFAL_20790).
(4) dTDP-4-dehydro-beta-L-rhamnose => dTDP-L-rhamnose. dTDP-L-rhamnose + NADP+ <=> dTDP-4-dehydro-beta-L-rhamnose + NADPH + H+ (R02777, EC 1.1.1.133). Catalysed by dTDP-4-dehydrorhamnose reductase: rmlD (MFAL_19220).

[Further reactions]
  D-Glucose 1-phosphate <=> D-Glucose 6-phosphate (R08639, EC 5.4.2.2). Catalysed by phosphoglucomutase: pgm (MFAL_16540).
  D-Glucose 6-phosphate <=> 1D-myo-Inositol 3-phosphate (R07324, EC 5.5.1.4). Catalysed by myo-inositol-1-phosphate synthase: MFAL_27060.
  1D-myo-Inositol 3-phosphate => myo-Inositol. 1D-myo-Inositol 3-phosphate + H2O <=> myo-Inositol + Orthophosphate (R01187, EC 3.1.3.25). Catalysed by myo-inositol-1(or 4)-monophosphatase: suhB (MFAL_04650), impA (MFAL_07130).
  D-Glucose => D-Glucose 6-phosphate. ATP + D-Glucose <=> ADP + D-Glucose 6-phosphate (R00299, EC 2.7.1.2). Catalysed by glucokinase: MFAL_21640.

[Modules complete in this genome]
  dTDP-L-Rha biosynthesis, Glc-1P => dTDP-L-Rha (M00793)
